# Ddx19b
Organism: Mus musculus (translated from human by orthology)
Evidence: text mining, prediction, high-throughput screens or automatic expansion of pathway diagrams; not curated as such by hand
Identifier: Q8R3C7

Text-mined or predicted regulation:
Atr acts on Ddx19b [REACH; PMID 33205304]
Transcription factors without a cited paper, each regulates transcription of Ddx19b: Atf4 [HOCOMOCO, JASPAR, ReMap, DoRothEA confidence C]; Cebpa, Ctcf, E2f4, Foxa1, Hnf4a, Stat1 [PAZAR, DoRothEA confidence D]; Creb3, Elk1, Irf3, Nfya [ReMap, DoRothEA confidence D]
Phosphorylation at Ser86 by Cdk4 [PhosphoNetworks]